Enzyme classification > EC_1 oxidoreductases
Aegilops tauschii, MapMan bin assignment (PLAZA 5.0)

Identifier: 50.1
Parent bin: Enzyme classification
Child terms with annotated genes: Enzyme classification > EC_1 oxidoreductases > EC_1.1 oxidoreductase acting on CH-OH group of donor (100); Enzyme classification > EC_1 oxidoreductases > EC_1.10 oxidoreductase acting on diphenol or related substance as donor (40); Enzyme classification > EC_1 oxidoreductases > EC_1.13 oxidoreductase acting on single donor with incorporation of molecular oxygen (oxygenase) (10); Enzyme classification > EC_1 oxidoreductases > EC_1.14 oxidoreductase acting on paired donor with incorporation or reduction of molecular oxygen (461); Enzyme classification > EC_1 oxidoreductases > EC_1.17 oxidoreductase acting on CH or CH2 group (5); Enzyme classification > EC_1 oxidoreductases > EC_1.18 oxidoreductase acting on iron-sulfur protein as donor (4); Enzyme classification > EC_1 oxidoreductases > EC_1.2 oxidoreductase acting on aldehyde or oxo group of donor (6); Enzyme classification > EC_1 oxidoreductases > EC_1.3 oxidoreductase acting on CH-CH group of donor (38); Enzyme classification > EC_1 oxidoreductases > EC_1.4 oxidoreductase acting on CH-NH2 group of donor (3); Enzyme classification > EC_1 oxidoreductases > EC_1.5 oxidoreductase acting on CH-NH group of donor (3); Enzyme classification > EC_1 oxidoreductases > EC_1.6 oxidoreductase acting on NADH or NADPH (2); Enzyme classification > EC_1 oxidoreductases > EC_1.8 oxidoreductase acting on sulfur group of donor (1)

Enzyme classification > EC_1 oxidoreductases > EC_1.1 oxidoreductase acting on CH-OH group of donor (100):
AET0Gv20006700 AET1Gv20046600 AET1Gv20048700 AET1Gv20432400 AET1Gv20677100 AET1Gv20709000 AET1Gv20808000 AET1Gv20940600 AET1Gv20956100 AET1Gv20973200 AET1Gv20992900 AET1Gv21010900 AET1Gv21024600 AET2Gv20011700 AET2Gv20088800 AET2Gv20088900 AET2Gv20089800 AET2Gv20112600 AET2Gv20124500 AET2Gv20133400 AET2Gv20200100 AET2Gv20200600 AET2Gv20248800 AET2Gv20249000 AET2Gv20302200
AET2Gv20350900 AET2Gv20619900 AET2Gv20620300 AET2Gv20716500 AET2Gv20760400 AET2Gv20761100 AET2Gv20791900 AET2Gv20815600 AET2Gv20828700 AET2Gv20830900 AET2Gv20831000 AET2Gv20831400 AET2Gv20831600 AET2Gv20938200 AET2Gv20950300 AET2Gv21093400 AET2Gv21137800 AET2Gv21186200 AET3Gv20081200 AET3Gv20238800 AET3Gv20246900 AET3Gv20389400 AET3Gv20547600 AET3Gv20579300 AET3Gv20662300
AET3Gv20817300 AET3Gv20817400 AET3Gv20836000 AET3Gv20836100 AET3Gv20896400 AET3Gv20983300 AET3Gv20992500 AET3Gv20993200 AET3Gv20993500 AET3Gv21226600 AET4Gv20217700 AET4Gv20286800 AET4Gv20536400 AET4Gv20536500 AET4Gv20563500 AET4Gv20725900 AET4Gv20744100 AET4Gv20875700 AET5Gv20097000 AET5Gv20499700 AET5Gv20516600 AET5Gv20625700 AET5Gv20702600 AET5Gv20702900 AET5Gv20717400
AET5Gv20761900 AET5Gv21163100 AET5Gv21176600 AET5Gv21209900 AET6Gv20136000 AET6Gv20357400 AET6Gv20575900 AET6Gv20704500 AET6Gv20910600 AET6Gv20910800 AET7Gv20319200 AET7Gv20471100 AET7Gv20471200 AET7Gv20475800 AET7Gv20519400 AET7Gv20593200 AET7Gv20901700 AET7Gv20913900 AET7Gv20914000 AET7Gv20914200 AET7Gv20915100 AET7Gv20915300 AET7Gv20929800 AET7Gv20973500 AET7Gv21134000

Enzyme classification > EC_1 oxidoreductases > EC_1.10 oxidoreductase acting on diphenol or related substance as donor (40):
- AET6Gv20755600
- AET1Gv20100200
- AET6Gv20926500
- AET1Gv20722700
- AET5Gv20667900
- AET5Gv21171600
- AET5Gv20668000
- AET6Gv20755300
- AET2Gv20584200
- AET1Gv20225900
- AET7Gv21124400
- AET4Gv20497700
- AET5Gv20388300
- AET7Gv20455000
- AET5Gv20082000
- AET2Gv20902100
- AET7Gv20754600
- AET3Gv20770000
- AET3Gv20820700
- AET1Gv20102400
- AET0Gv20121700
- AET6Gv20926900
- AET3Gv20187600
- AET3Gv20064300
- AET3Gv21002200
- AET1Gv20064500
- AET5Gv21146600
- AET7Gv20455500
- AET4Gv20069600
- AET3Gv21002000
- AET3Gv20820800
- AET2Gv20601600
- AET6Gv20143800
- AET2Gv20480900
- AET7Gv20895400
- AET1Gv20427500
- AET5Gv20476500
- AET3Gv20785300
- AET6Gv20143200
- AET3Gv20381200

Enzyme classification > EC_1 oxidoreductases > EC_1.13 oxidoreductase acting on single donor with incorporation of molecular oxygen (oxygenase) (10):
- AET1Gv20538300
- AET2Gv21162400
- AET4Gv20070200
- AET4Gv20820100
- AET5Gv20884600
- AET5Gv21143900
- AET6Gv20020200
- AET6Gv20204600
- AET6Gv20344000
- AET7Gv20064900

Enzyme classification > EC_1 oxidoreductases > EC_1.14 oxidoreductase acting on paired donor with incorporation or reduction of molecular oxygen (461):
AET2Gv20050400, AET7Gv20229400, AET1Gv20552900, AET2Gv20237200, AET5Gv20729200, AET2Gv20294800, AET4Gv20886000, AET2Gv20953300, AET7Gv20056100, AET6Gv20607300, AET5Gv20633700, AET4Gv20880900, AET4Gv20879100, AET7Gv21066500, AET7Gv21274100, AET6Gv20236300, AET2Gv20015900, AET3Gv21134700, AET7Gv20110900, AET5Gv21094500, AET6Gv20911000, AET2Gv20071900, AET7Gv20513200, AET5Gv21150400, AET7Gv20258500,
AET3Gv21209300, AET4Gv20614900, AET1Gv20641700, AET1Gv20274300, AET5Gv20206600, AET5Gv20921500, AET4Gv20601700, AET7Gv20390600, AET2Gv20144800, AET5Gv20730800, AET2Gv21108800, AET7Gv21085200, AET5Gv21065100, AET5Gv20827100, AET3Gv21226700, AET6Gv20114800, AET2Gv20059300, AET7Gv20091100, AET1Gv20946700, AET7Gv20225200, AET3Gv20730200, AET2Gv20050000, AET6Gv20294400, AET2Gv20122100, AET4Gv20871400,
AET2Gv20122400, AET7Gv21126200, AET1Gv20435600, AET6Gv20966700, AET1Gv20192800, AET6Gv20732600, AET6Gv20313200, AET6Gv20370800, AET5Gv20165500, AET1Gv20945700, AET7Gv21274300, AET3Gv20557300, AET2Gv20059600, AET2Gv20122200, AET5Gv20713600, AET1Gv20436400, AET6Gv20922600, AET5Gv20206900, AET5Gv20116800, AET3Gv21013100, AET6Gv20400100, AET7Gv20312500, AET7Gv21202800, AET2Gv20708300, AET3Gv20164700,
AET5Gv20921600, AET1Gv20003400, AET2Gv20887300, AET2Gv20891400, AET2Gv21081200, AET4Gv20880800, AET4Gv20784300, AET1Gv20760800, AET2Gv20014300, AET2Gv20011500, AET2Gv20252200, AET6Gv20977500, AET6Gv20027200, AET4Gv20871300, AET1Gv20696400, AET1Gv20458100, AET7Gv21277400, AET6Gv20157700, AET2Gv21234300, AET2Gv20122300, AET1Gv20024700, AET3Gv20829400, AET6Gv20660000, AET2Gv21146200, AET7Gv20331400,
AET4Gv20799700, AET7Gv20346100, AET5Gv20839900, AET2Gv21264900, AET3Gv20204500, AET3Gv21086000, AET2Gv21145300, AET6Gv20371000, AET6Gv20049000, AET3Gv20050000, AET5Gv20440400, AET2Gv20426000, AET2Gv20122700, AET6Gv20339800, AET5Gv20515500, AET7Gv20357500, AET7Gv21236400, AET7Gv20110400, AET6Gv20934100, AET4Gv20544600, AET6Gv20741400, AET2Gv21193700, AET1Gv20008500, AET7Gv20151300, AET3Gv21096100,
AET2Gv20598400, AET7Gv20061800, AET5Gv20912900, AET7Gv20557000, AET3Gv20557200, AET7Gv20806700, AET2Gv20938100, AET5Gv20206700, AET7Gv20515300, AET5Gv20671200, AET1Gv20483600, AET6Gv20364500, AET2Gv21180100, AET5Gv20146200, AET7Gv20865000, AET2Gv20313000, AET6Gv20303700, AET1Gv20946800, AET3Gv20252300, AET3Gv20187500, AET3Gv20253700, AET0Gv20071700, AET7Gv20086900, AET6Gv20013700, AET0Gv20017200,
AET5Gv21238600, AET6Gv20442400, AET2Gv20050300, AET7Gv20540100, AET7Gv21324500, AET5Gv20659300, AET6Gv20252600, AET3Gv21096400, AET2Gv21075200, AET2Gv20009200, AET2Gv20003400, AET6Gv20764400, AET2Gv21195300, AET7Gv20320200, AET7Gv20118900, AET0Gv20136700, AET4Gv20801300, AET7Gv21266400, AET1Gv20882800, AET3Gv20939200, AET4Gv20799800, AET2Gv20041900, AET2Gv20041300, AET1Gv20044100, AET0Gv20005900,
AET0Gv20167900, AET5Gv20936000, AET5Gv20165300, AET7Gv20306200, AET7Gv21274000, AET5Gv21241400, AET2Gv20516700, AET7Gv21314000, AET2Gv20029000, AET2Gv20018500, AET2Gv21198000, AET5Gv21239000, AET2Gv20012600, AET0Gv20167000, AET4Gv20008400, AET2Gv20003100, AET6Gv20049100, AET6Gv20371800, AET0Gv20064800, AET2Gv20073500, AET2Gv21105700, AET7Gv20359000, AET7Gv20047700, AET3Gv20946000, AET7Gv20045900,
AET2Gv20846600, AET3Gv21036100, AET5Gv20009900, AET5Gv20515600, AET7Gv20056200, AET2Gv20111500, AET4Gv20082100, AET2Gv20041800, AET6Gv20027000, AET3Gv20177400, AET1Gv20458700, AET3Gv20836400, AET3Gv20079300, AET2Gv20046300, AET1Gv20598000, AET7Gv20359800, AET2Gv20011600, AET5Gv20394500, AET6Gv20440300, AET2Gv21147200, AET2Gv20049700, AET5Gv20502600, AET7Gv20389300, AET7Gv20269700, AET7Gv20846000,
AET1Gv20068200, AET2Gv21081400, AET4Gv20007900, AET6Gv20930100, AET5Gv20108400, AET2Gv20008500, AET5Gv20889800, AET3Gv20917800, AET5Gv20439700, AET2Gv20366000, AET5Gv20363800, AET3Gv20164400, AET6Gv20558800, AET5Gv21146800, AET7Gv21024000, AET2Gv20036200, AET5Gv20921200, AET3Gv21209100, AET1Gv20042600, AET7Gv20271600, AET3Gv20257400, AET7Gv20258700, AET4Gv20168300, AET7Gv21024500, AET3Gv20346200,
AET2Gv20048900, AET2Gv21018000, AET6Gv20371600, AET1Gv21003000, AET1Gv20805900, AET6Gv20459300, AET3Gv21260000, AET2Gv20324200, AET5Gv21101200, AET1Gv20859500, AET0Gv20069700, AET5Gv20657800, AET1Gv20589900, AET5Gv20767800, AET2Gv20047500, AET3Gv20141900, AET7Gv20270100, AET1Gv20072700, AET7Gv21273800, AET2Gv20826700, AET2Gv20013900, AET7Gv20969800, AET4Gv20518500, AET1Gv20833100, AET5Gv21049100,
AET4Gv20008100, AET1Gv20177800, AET7Gv20040200, AET7Gv21325400, AET0Gv20028000, AET7Gv20224900, AET5Gv20182500, AET3Gv21085100, AET2Gv20011200, AET4Gv20879500, AET2Gv21180200, AET0Gv20124700, AET1Gv20415200, AET4Gv20877900, AET2Gv20122500, AET5Gv20924800, AET3Gv20557700, AET7Gv20025400, AET7Gv20868500, AET5Gv21142800, AET6Gv20703400, AET4Gv20588900, AET7Gv21311900, AET5Gv21223900, AET4Gv20881400,
AET6Gv20440100, AET4Gv20667600, AET1Gv20593700, AET6Gv20077700, AET7Gv20207900, AET1Gv20072600, AET3Gv21236300, AET2Gv21195700, AET2Gv20004900, AET5Gv20671100, AET6Gv20143700, AET7Gv21274700, AET6Gv20341900, AET7Gv20138000, AET2Gv20040900, AET1Gv20806100, AET4Gv20847500, AET6Gv20398200, AET6Gv20729200, AET2Gv20119500, AET5Gv20921700, AET7Gv20091400, AET2Gv20312600, AET2Gv21280500, AET1Gv20806000,
AET7Gv21202300, AET2Gv20312200, AET7Gv21217300, AET6Gv20130400, AET3Gv20016100, AET5Gv20713700, AET1Gv20246300, AET2Gv20588000, AET5Gv21102200, AET6Gv20974400, AET7Gv20111800, AET1Gv20760900, AET2Gv20012800, AET7Gv21309700, AET5Gv21059500, AET1Gv20616300, AET7Gv20869900, AET1Gv20297500, AET2Gv21179900, AET6Gv20071800, AET7Gv20081800, AET2Gv20891300, AET4Gv20778100, AET7Gv21275900, AET0Gv20059800,
AET3Gv20346600, AET7Gv21274900, AET7Gv20359900, AET5Gv21188700, AET2Gv20014000, AET7Gv21275000, AET2Gv20012300, AET3Gv20252700, AET7Gv21330300, AET4Gv20566300, AET3Gv21160200, AET5Gv21121800, AET5Gv20017900, AET2Gv20471800, AET1Gv20586200, AET3Gv20164500, AET2Gv20088500, AET2Gv21022600, AET2Gv20041700, AET2Gv20013800, AET2Gv21196000, AET7Gv21116100, AET0Gv20028100, AET1Gv20001700, AET6Gv20000700,
AET3Gv20790500, AET7Gv20661900, AET5Gv20754800, AET1Gv20054400, AET2Gv20013700, AET3Gv20182200, AET7Gv20306400, AET3Gv20829500, AET6Gv20143100, AET2Gv20016000, AET2Gv20003200, AET3Gv20141500, AET6Gv20381300, AET7Gv21083000, AET2Gv20008400, AET6Gv20910500, AET2Gv21018200, AET7Gv20138100, AET2Gv20312500, AET2Gv21176200, AET5Gv21225800, AET3Gv20170200, AET3Gv20754000, AET7Gv20358300, AET6Gv20444200,
AET2Gv20037600, AET7Gv20360200, AET1Gv20946900, AET2Gv20047200, AET4Gv20679500, AET0Gv20124600, AET1Gv20458600, AET3Gv21161900, AET2Gv20050100, AET5Gv20025200, AET5Gv20025100, AET5Gv21237200, AET5Gv20559300, AET3Gv20853600, AET7Gv20758000, AET0Gv20106400, AET3Gv20239100, AET4Gv20496900, AET6Gv20797300, AET4Gv20850300, AET5Gv20840300, AET2Gv20010600, AET2Gv20030600, AET0Gv20054400, AET3Gv21236100,
AET2Gv20018600, AET4Gv20067000, AET7Gv20098800, AET7Gv20667600, AET2Gv20280600, AET4Gv20708200, AET2Gv20891500, AET4Gv20631400, AET3Gv20557500, AET1Gv20112800, AET3Gv20346000, AET7Gv20358700, AET3Gv20984500, AET4Gv20853600, AET5Gv20561300, AET3Gv20204800, AET2Gv20763800, AET6Gv20796400, AET2Gv20123400, AET2Gv20120500, AET5Gv20732400, AET6Gv20801100, AET2Gv20109400, AET5Gv20559400, AET2Gv20930800,
AET4Gv20828500, AET2Gv20940600, AET4Gv20718800, AET7Gv20673500, AET5Gv21188600, AET7Gv20663700, AET1Gv20212300, AET1Gv20045500, AET4Gv20530000, AET2Gv20660400, AET4Gv20848000

Enzyme classification > EC_1 oxidoreductases > EC_1.17 oxidoreductase acting on CH or CH2 group (5):
- AET4Gv20012800
- AET6Gv20696200
- AET6Gv20918200
- AET7Gv20332300
- AET7Gv20574200

Enzyme classification > EC_1 oxidoreductases > EC_1.18 oxidoreductase acting on iron-sulfur protein as donor (4):
AET2Gv20571100, AET5Gv20987300, AET6Gv20021400, AET7Gv20036200

Enzyme classification > EC_1 oxidoreductases > EC_1.2 oxidoreductase acting on aldehyde or oxo group of donor (6):
- AET4Gv20203200
- AET5Gv20325300
- AET6Gv20400200
- AET6Gv20625100
- AET6Gv20625600
- AET7Gv20881800

Enzyme classification > EC_1 oxidoreductases > EC_1.3 oxidoreductase acting on CH-CH group of donor (38):
AET0Gv20037000 AET0Gv20056400 AET0Gv20059000 AET0Gv20077800 AET0Gv20077900 AET1Gv20034600 AET1Gv20167000 AET1Gv20547000 AET1Gv20648700 AET2Gv20048800 AET2Gv20129200 AET2Gv20129900 AET2Gv20164900 AET2Gv20559400 AET2Gv20705600 AET2Gv20706100 AET2Gv20782000 AET2Gv21182100 AET3Gv20368100 AET4Gv20176600 AET4Gv20823400 AET4Gv20851700 AET5Gv20248500 AET5Gv20571100 AET5Gv20706300
AET6Gv20027300 AET6Gv20347600 AET6Gv20690500 AET6Gv20794200 AET7Gv20453900 AET7Gv20454000 AET7Gv20454200 AET7Gv20454400 AET7Gv20529200 AET7Gv20578500 AET7Gv20866500 AET7Gv21298200 AET7Gv21298300

Enzyme classification > EC_1 oxidoreductases > EC_1.4 oxidoreductase acting on CH-NH2 group of donor (3):
- AET6Gv20554000
- AET2Gv20757100
- AET6Gv20613100

Enzyme classification > EC_1 oxidoreductases > EC_1.5 oxidoreductase acting on CH-NH group of donor (3):
AET3Gv20612000, AET4Gv20866800, AET7Gv21327900

Enzyme classification > EC_1 oxidoreductases > EC_1.6 oxidoreductase acting on NADH or NADPH (2):
- AET5Gv20968300
- AET3Gv20281200

Enzyme classification > EC_1 oxidoreductases > EC_1.8 oxidoreductase acting on sulfur group of donor (1):
- AET7Gv20344800
